# Phenylalanine metabolism - Crotalus tigris (Tiger rattlesnake)
KEGG pathway ctig00360
Organism: Crotalus tigris (Tiger rattlesnake) (Eukaryotes > Animals > Reptiles > Squamata)
Derived from the reference map by orthology, which does not show that the pathway is active here.
Class: Metabolism > Amino acid metabolism

Reactions:
  Phenylpyruvate <=> L-Phenylalanine. L-Phenylalanine + 2-Oxoglutarate <=> Phenylpyruvate + L-Glutamate (R00694, EC 2.6.1.1, 2.6.1.5). Catalysed by tyrosine aminotransferase: TAT (120302520); aspartate aminotransferase, cytoplasmic: GOT1 (120314182), GOT1L1 (120303433); aspartate aminotransferase, mitochondrial: GOT2 (120312629).
  Phenylpyruvate => 2-Hydroxyphenylacetate. Phenylpyruvate + Oxygen <=> 2-Hydroxyphenylacetate + CO2 (R01372, EC 1.13.11.27). Catalysed by 4-hydroxyphenylpyruvate dioxygenase: HPD (120316778).
  Phenylacetaldehyde <=> Phenylacetic acid. Phenylacetaldehyde + NAD+ + H2O <=> Phenylacetic acid + NADH + H+ (R02536, EC 1.2.1.5). Catalysed by aldehyde dehydrogenase (NAD(P)+): 120306909, 120306934.
  Phenylacetaldehyde <=> Phenylacetic acid. Phenylacetaldehyde + NADP+ + H2O <=> Phenylacetic acid + NADPH + H+ (R02537, EC 1.2.1.5). Catalysed by aldehyde dehydrogenase (NAD(P)+): 120306909, 120306934.
  Phenylpyruvate <=> 2-Hydroxy-3-phenylpropenoate (R01378, EC 5.3.2.1). Catalysed by phenylpyruvate tautomerase: MIF (120314637).
  L-Phenylalanine => Phenylpyruvate. L-Phenylalanine + H2O + Oxygen <=> Phenylpyruvate + Ammonia + Hydrogen peroxide (R00689, EC 1.4.3.2). Catalysed by L-amino-acid oxidase: 120315924, 120315945, 120315946, 120315948.
  L-Phenylalanine => Phenethylamine. L-Phenylalanine <=> Phenethylamine + CO2 (R00699, EC 4.1.1.28). Catalysed by aromatic-L-amino-acid/L-tryptophan decarboxylase: DDC (120305071).
  Phenethylamine <=> Phenylacetaldehyde. Phenethylamine + Oxygen + H2O <=> Phenylacetaldehyde + Ammonia + Hydrogen peroxide (R02613, EC 1.4.3.21, 1.4.3.4). Catalysed by monoamine oxidase: 120309840, 120309841; primary-amine oxidase: 120301028, 120301029, 120301030, 120302386, 120302392, 120302393, 120302394.
  L-Phenylalanine => L-Tyrosine. Tetrahydrobiopterin + L-Phenylalanine + Oxygen <=> Dihydrobiopterin + L-Tyrosine + H2O (R01795, EC 1.14.16.1). Catalysed by phenylalanine-4-hydroxylase: PAH (120305868).

Compounds on the reference map, across all species:
Pyruvate; Acetyl-CoA; Succinate; L-Phenylalanine; L-Tyrosine; Acetaldehyde; Succinyl-CoA; Fumarate; Phenylpyruvate; trans-Cinnamate; Benzoyl-CoA; Phenylacetyl-CoA; 2-Hydroxy-2,4-pentadienoate; Phenylacetaldehyde; 4-Hydroxyphenylacetate; 3-(2-Hydroxyphenyl)propanoate; trans-2-Hydroxycinnamate; alpha-Oxo-benzeneacetic acid; 3-Oxoadipyl-CoA; D-Phenylalanine; 2-Phenylacetamide; 2-Hydroxy-3-phenylpropenoate; N-Acetyl-L-phenylalanine; 4-Hydroxy-2-oxopentanoate; 3-(2,3-Dihydroxyphenyl)propanoate; Phenylacetylglutamine; 2-Hydroxy-6-oxonona-2,4-diene-1,9-dioate; Phenethylamine; 3-Hydroxyphenylacetate; Phenylacetylglycine; Phenyllactate; Phenylpropanoate; 2-Hydroxyphenylacetate; Phenylethyl alcohol; 2,6-Dihydroxyphenylacetate; Phenylacetic acid; 3-(3-Hydroxyphenyl)propanoic acid; cis-3-(Carboxy-ethyl)-3,5-cyclo-hexadiene-1,2-diol; trans-3-Hydroxycinnamate; cis-3-(3-Carboxyethenyl)-3,5-cyclohexadiene-1,2-diol; trans-2,3-Dihydroxycinnamate; 2-Hydroxy-6-ketononatrienedioate; 5-Carboxy-2-pentenoyl-CoA; (3S)-3-Hydroxyadipyl-CoA; Phenylglyoxylyl-CoA; 3-Oxo-5,6-dehydrosuberyl-CoA; 3-Oxo-5,6-dehydrosuberyl-CoA semialdehyde; 2-Oxepin-2(3H)-ylideneacetyl-CoA; 2-(1,2-Epoxy-1,2-dihydrophenyl)acetyl-CoA

Related pathways:
  Glycolysis / Gluconeogenesis; Citrate cycle (TCA cycle); Tyrosine metabolism; Phenylalanine, tyrosine and tryptophan biosynthesis
